Biotin metabolism - Glutamicibacter halophytocola
KEGG pathway gar00780
Organism: Glutamicibacter halophytocola (Prokaryotes > Bacteria > Actinomycetota > Glutamicibacter)
Derived from the reference map by orthology, which does not show that the pathway is active here.
Class: Metabolism > Metabolism of cofactors and vitamins

[Biotin biosynthesis, pimeloyl-ACP/CoA => biotin (module M00123, complete in this genome)]
(1) Pimeloyl-[acyl-carrier protein] => 8-Amino-7-oxononanoate. Pimeloyl-[acyl-carrier protein] + L-Alanine <=> 8-Amino-7-oxononanoate + Acyl-carrier protein + CO2 (R10124, EC 2.3.1.47). Catalysed by 8-amino-7-oxononanoate synthase: AOZ07_09070.
(2) New starting compound: Pimeloyl-CoA => 8-Amino-7-oxononanoate. Pimeloyl-CoA + L-Alanine <=> 8-Amino-7-oxononanoate + CoA + CO2 (R03210, EC 2.3.1.47). Catalysed by 8-amino-7-oxononanoate synthase: AOZ07_09070.
(3) 8-Amino-7-oxononanoate => 7,8-Diaminononanoate. S-Adenosyl-L-methionine + 8-Amino-7-oxononanoate <=> S-Adenosyl-4-methylthio-2-oxobutanoate + 7,8-Diaminononanoate (R03231, EC 2.6.1.62). Catalysed by adenosylmethionine---8-amino-7-oxononanoate aminotransferase: AOZ07_09075.
(4) 7,8-Diaminononanoate => Dethiobiotin. ATP + 7,8-Diaminononanoate + CO2 <=> ADP + Orthophosphate + Dethiobiotin (R03182, EC 6.3.3.3). Catalysed by dethiobiotin synthetase: AOZ07_09060.
(5) Dethiobiotin => Biotin. Dethiobiotin + Sulfur donor + 2 S-Adenosyl-L-methionine + 2 e- + 2 H+ <=> Biotin + 2 L-Methionine + 2 5'-Deoxyadenosine (R01078, EC 2.8.1.6). Catalysed by biotin synthase: AOZ07_09080.

[Further reactions]
Malonyl-[acp] methyl ester => 3-Ketoglutaryl-[acp] methyl ester. Malonyl-[acp] methyl ester + Malonyl-[acyl-carrier protein] <=> 3-Ketoglutaryl-[acp] methyl ester + CO2 + Acyl-carrier protein (R10115, EC 2.3.1.179). Catalysed by 3-oxoacyl-[acyl-carrier-protein] synthase II: AOZ07_07920.
3-Ketoglutaryl-[acp] methyl ester => 3-Hydroxyglutaryl-[acp] methyl ester. 3-Ketoglutaryl-[acp] methyl ester + NADPH + H+ <=> 3-Hydroxyglutaryl-[acp] methyl ester + NADP+ (R10116, EC 1.1.1.100). Catalysed by 3-oxoacyl-[acyl-carrier protein] reductase: fabG (AOZ07_01805), AOZ07_08200, AOZ07_08320, AOZ07_14370.
Glutaryl-[acp] methyl ester => 3-Ketopimeloyl-[acp] methyl ester. Glutaryl-[acp] methyl ester + Malonyl-[acyl-carrier protein] <=> 3-Ketopimeloyl-[acp] methyl ester + CO2 + Acyl-carrier protein (R10119, EC 2.3.1.179). Catalysed by 3-oxoacyl-[acyl-carrier-protein] synthase II: AOZ07_07920.
3-Ketopimeloyl-[acp] methyl ester => 3-Hydroxypimeloyl-[acp] methyl ester. 3-Ketopimeloyl-[acp] methyl ester + NADPH + H+ <=> 3-Hydroxypimeloyl-[acp] methyl ester + NADP+ (R10120, EC 1.1.1.100). Catalysed by 3-oxoacyl-[acyl-carrier protein] reductase: fabG, AOZ07_08200, AOZ07_08320, AOZ07_14370.
8-Amino-7-(carboxyamino)nonanoate => Dethiobiotin. 8-Amino-7-(carboxyamino)nonanoate + ATP <=> Dethiobiotin + ADP + Orthophosphate (R12934, EC 6.3.3.3). Catalysed by dethiobiotin synthetase: AOZ07_09060.
Biotin => Biotinyl-5'-AMP. ATP + Biotin <=> Diphosphate + Biotinyl-5'-AMP (R01074, EC 6.3.4.15). Catalysed by BirA family transcriptional regulator, biotin operon repressor / biotin---[acetyl-CoA-carboxylase] ligase: AOZ07_04605.
Biotinyl-5'-AMP => Holo-[carboxylase]. Biotinyl-5'-AMP + Apo-[carboxylase] <=> AMP + Holo-[carboxylase] (R05145, EC 6.3.4.15). Catalysed by BirA family transcriptional regulator, biotin operon repressor / biotin---[acetyl-CoA-carboxylase] ligase: AOZ07_04605.

[Modules complete in this genome]
Biotin biosynthesis, pimeloyl-ACP/CoA => biotin (M00123)
